A KEGG organism pathway
Organism: Poecilia reticulata (guppy) (Eukaryotes > Animals > Fishes > other Teleostei)
Genes are placed on KEGG's reference pathway by orthology. The organism may not use every step.

Interactions and regulation (reference wiring, genes placed by orthology):
- Key: -> activation, -| inhibition, => induced expression, =| repressed expression, --- binding, -+- dissociation, ..> indirect effect, -/- lost interaction, ... state change.
- rptor --- mtor
- mtor --- mlst8
- the complex of rptor + mtor + mlst8 -| the complex of ulk2 + atg13 + atg101 (phosphorylation)
- the complex of rptor + mtor + mlst8 -> igbp1
- igbp1 -> ppp2cab/ppp2cb/103471193 [PPP2C]
- ppp2cab/ppp2cb/103471193 [PPP2C] -| the complex of ulk2 + atg13 + atg101 (dephosphorylation)
- ulk2 -> atg13
- atg13 --- atg101
- pik3c3 -> 1-Phosphatidyl-D-myo-inositol (phosphorylation)
- atg10 -> atg12
- atg5 --- atg12
- atg16l1 --- the complex of atg12 + atg5
- the complex of atg16l1 + atg12 + atg5 -> gabarapl2 group (gabarapl2, gabarapa, 103460102 [GABARAP], 103478027 [GABARAP]) (indirect effect)
- the complex of atg16l1 + atg12 + atg5 -> atg3
- atg3 -> gabarapl2 group
- atg4c group (atg4c, atg4b, atg4da, 103468375 [ATG4]) -> gabarapl2 group
- atg4c group -| the complex of gabarapl2 group + Phosphatidylethanolamine
- atg7 -> atg12; gabarapl2 group

Genes:
- pik3c3 (103475962): phosphatidylinositol 3-kinase catalytic subunit type 3 isoform X1 [K00914; EC 2.7.1.137]
- ppp2cab (103459981): serine/threonine-protein phosphatase 2A catalytic subunit alpha isoform [K04382; EC 3.1.3.16]
- ppp2cb (103470779): serine/threonine-protein phosphatase 2A catalytic subunit beta isoform isoform X2 [K04382; EC 3.1.3.16]
- 103471193: serine/threonine-protein phosphatase 2A catalytic subunit beta isoform-like [K04382; EC 3.1.3.16]
- mtor (103467091): serine/threonine-protein kinase mTOR isoform X1 [K07203; EC 2.7.11.1]
- rptor (103463551): regulatory-associated protein of mTOR isoform X1 [K07204]
- mlst8 (103481142): target of rapamycin complex subunit LST8 [K08266]
- ulk2 (103474342): serine/threonine-protein kinase ULK2 isoform X1 [K08269; EC 2.7.11.1]
- atg13 (103475150): autophagy-related protein 13 isoform X1 [K08331]
- pik3r4 (103477487): phosphoinositide 3-kinase regulatory subunit 4 isoform X1 [K08333; EC 2.7.11.1]
- becn1 (103481276): beclin-1 isoform X1 [K08334]
- atg12 (103478048): ubiquitin-like protein ATG12 [K08336]
- atg7 (103464441): ubiquitin-like modifier-activating enzyme ATG7 isoform X2 [K08337]
- atg5 (103477633): autophagy protein 5 [K08339]
- 103460102: gamma-aminobutyric acid receptor-associated protein-like 2 [K08341]
- gabarapl2 (103466299): gamma-aminobutyric acid receptor-associated protein-like 2 [K08341]
- 103478027: gamma-aminobutyric acid receptor-associated protein-like 1 [K08341]
- gabarapa (103480454): gamma-aminobutyric acid receptor-associated protein [K08341]
- atg4c (103463053): cysteine protease ATG4C [K08342; EC 3.4.22.-]
- atg4b (103463961): cysteine protease ATG4B [K08342; EC 3.4.22.-]
- atg4da (103468254): cysteine protease ATG4D-like [K08342; EC 3.4.22.-]
- 103468375: cysteine protease ATG4D-like isoform X2 [K08342; EC 3.4.22.-]
- atg3 (103477018): ubiquitin-like-conjugating enzyme ATG3 isoform X1 [K08343]
- igbp1 (103471085): immunoglobulin-binding protein 1 [K17606]
- atg10 (103479236): ubiquitin-like-conjugating enzyme ATG10 isoform X1 [K17888]
- atg16l1 (103475305): autophagy-related protein 16-1 [K17890]
- atg2b (103459031): autophagy-related protein 2 homolog B [K17906]
- atg2a (103471444): autophagy-related protein 2 homolog A [K17906]
- atg9a (103458732): autophagy-related protein 9A [K17907]
- atg9b (103479699): autophagy-related protein 9B [K17907]
- wipi1 (103468270): WD repeat domain phosphoinositide-interacting protein 1-like isoform X1 [K17908]
- wipi2 (103468480): WD repeat domain phosphoinositide-interacting protein 2 [K17908]
- wipi1 (103481957): WD repeat domain phosphoinositide-interacting protein 1 [K17908]
- atg101 (103476116): autophagy-related protein 101 isoform X1 [K19730]

The pathway described above: Autophagy - other - Poecilia reticulata (guppy)
KEGG pathway pret04136
Class: Cellular Processes > Transport and catabolism
